Protein translocation > nucleus > nucleocytoplasmic transport > nuclear pore complex (NPC) > central subcomplex > nucleoporin (NUP54)
Lolium perenne, MapMan bin assignment (PLAZA 5.0)

Identifier: 23.5.1.1.6.4
Parent bin: Protein translocation > nucleus > nucleocytoplasmic transport > nuclear pore complex (NPC) > central subcomplex

Genes assigned to this bin (1):
- V3.Lp_chr2_0G10192
